# Integrated stress response (ISR) signaling pathway - Bubalus kerabau (carabao)
KEGG pathway bke04156
Organism: Bubalus kerabau (carabao) (Eukaryotes > Animals > Mammals > Artiodactyla)
Derived from the reference map by orthology, which does not show that the pathway is active here.
Only part of this genome's gene assignments is listed here.
Class: Cellular Processes > Cell growth and death

[Genes]
* EIF2S1 (129621698): translation initiation factor 2 subunit 1 [K03237]
* EIF2S2 (129625859): translation initiation factor 2 subunit 2 [K03238]
* 129619783: LOW QUALITY PROTEIN: translation initiation factor eIF-2B subunit alpha-like [K03239]
* EIF2B5 (129643799): translation initiation factor eIF-2B subunit epsilon [K03240]
* EIF2B3 (129655536): translation initiation factor eIF-2B subunit gamma [K03241]
* EIF2B4 (129623351): translation initiation factor eIF-2B subunit delta [K03680]
* EIF2B2 (129621807): translation initiation factor eIF-2B subunit beta [K03754]
* HSPA9 (129633136): molecular chaperone DnaK [K04043]
* HSPD1 (129646595): chaperonin GroEL [K04077; EC 5.6.1.7]
* 129630924: cyclic AMP-dependent transcription factor ATF-4 [K04374]
* ATF4 (129642326): cyclic AMP-dependent transcription factor ATF-4 [K04374]
* DDIT3 (129650246): DNA damage-inducible transcript 3 [K04452]
* PPP1CB (129623321): serine/threonine-protein phosphatase PP1 catalytic subunit [K06269; EC 3.1.3.16]
* PPP1CC (129629558): serine/threonine-protein phosphatase PP1 catalytic subunit [K06269; EC 3.1.3.16]
* PPP1CA (129652265): serine/threonine-protein phosphatase PP1 catalytic subunit [K06269; EC 3.1.3.16]
* MTOR (129653055): serine/threonine-protein kinase mTOR [K07203; EC 2.7.11.1]
* RPTOR (129648732): regulatory associated protein of mTOR [K07204]
* CHAC1 (129621242): glutathione-specific gamma-glutamylcyclotransferase [K07232; EC 4.3.2.7]
* CHAC2 (129623067): glutathione-specific gamma-glutamylcyclotransferase [K07232; EC 4.3.2.7]
* MLST8 (129637289): target of rapamycin complex subunit LST8 [K08266]
* DDIT4 (129619892): DNA-damage-inducible transcript 4 [K08270]
* GABARAPL2 (129632608): GABA(A) receptor-associated protein [K08341]
* GABARAPL1 (129644761): GABA(A) receptor-associated protein [K08341]
* GABARAP (129649366): GABA(A) receptor-associated protein [K08341]
* EIF2AK3 (129623161): eukaryotic translation initiation factor 2-alpha kinase 3 [K08860; EC 2.7.11.1]
* HSPA5 (129623547): endoplasmic reticulum chaperone BiP [K09490; EC 5.6.1.10]
* PMAIP1 (129636019): phorbol-12-myristate-13-acetate-induced protein 1 [K10131]
* BBC3 (129631888): Bcl-2-binding component 3 [K10132]
* TELO2 (129638219): telomere length regulation protein [K11137]
* PPP1R15A (129631168): protein phosphatase 1 regulatory subunit 15A [K14019]
* AKT1S1 (129631942): proline-rich AKT1 substrate 1 [K16184]
* EIF2AK1 (129637237): eukaryotic translation initiation factor 2-alpha kinase 1 [K16194; EC 2.7.11.1]
* EIF2AK2 (129622917): eukaryotic translation initiation factor 2-alpha kinase 2 [K16195; EC 2.7.11.1]
* PPP1R15B (129652763): protein phosphatase 1 regulatory subunit 15B [K17558]
* GRB10 (129658837): growth factor receptor-bound protein 10 [K20064]
* DEPTOR (129627135): DEP domain-containing mTOR-interacting protein [K20402]
* TTI1 (129625929): TELO2-interacting protein 1 [K20403]
* CHCHD2 (129637768): coiled-coil-helix-coiled-coil-helix domain-containing protein 2 [K22758]
* CHCHD10 (129629837): coiled-coil-helix-coiled-coil-helix domain-containing protein 10 [K22759]
* OMA1 (129655387): metalloendopeptidase OMA1, mitochondrial [K23010; EC 3.4.24.-]
